Cysteine Metabolism in Merdimonas faecis BR31
Subsystem of EMBL GEMs Merdimonas faecis BR31, a genome-scale metabolic model of Merdimonas faecis BR31. It holds 11 reactions and 8 genes.
The model file names no subsystems; reactions are grouped by the subsystem or pathway that their identifiers have in BiGG, VMH, KEGG or MetaCyc, so a group may be only a fragment of its pathway.

- Cys-Gly + H2O -> L-Cysteine + Glycine in the cytosol. Alanyl aminopeptidase (cys-gly) (EC 3.4.13.18), encoded by BKD12_RS09915 [WP_070089155_1] or BKD12_RS13005 [WP_070089775_1].
- O-Acetyl-L-serine + Reduced thioredoxin + Thiosulfate <-> Acetate + L-Cysteine + H+ + Sulfite + Oxidized thioredoxin in the cytosol. Cysteine synthase  Thiosulfate (EC 2.5.1.47, 2.5.1.49, 4.2.99.8), encoded by cysK [WP_070088159_1].
- L-Cysteine -> L-Alanine + Sulfur in the cytosol. Cysteine desulfurase, encoded by BKD12_RS13005 [WP_070089775_1].
- ATP + GTP + H2O + Sulfate -> Adenosine 5'-phosphosulfate + GDP + Phosphate + Diphosphate in the cytosol. Sulfate adenyltransferase (EC 2.7.7.4), encoded by tuf [WP_070088500_1].
- Adenosine 5'-phosphosulfate + ATP -> ADP + H+ + 3'-Phosphoadenylyl sulfate in the cytosol. Adenylyl-sulfate kinase (EC 2.7.1.25), encoded by BKD12_RS15485 [WP_070090255_1].
- 3'-Phosphoadenylyl sulfate + Reduced thioredoxin -> 2 H+ + Adenosine 3',5'-bisphosphate + Sulfite + Oxidized thioredoxin in the cytosol. Phosphoadenylyl-sulfate reductase (thioredoxin) (EC 1.8.4.8), encoded by trxA [WP_070088381_1].
- H2O + Adenosine 3',5'-bisphosphate -> AMP + Phosphate in the cytosol. 3',5'-bisphosphate nucleotidase (EC 3.1.3.7), no gene assigned.
- Acetyl-CoA + L-Serine <-> O-Acetyl-L-serine + CoA in the cytosol. Serine O-acetyltransferase (EC 2.3.1.30), encoded by epsC [WP_070088933_1].
- O-Acetyl-L-serine + Hydrogen sulfide -> Acetate + L-Cysteine + H+ in the cytosol. Cysteine synthase (EC 2.5.1.65), encoded by BKD12_RS02995 [WP_070087853_1] or cysK [WP_070088159_1] or cysK [WP_070088492_1].
- O-Acetyl-L-serine + Hydrogen sulfide -> Acetate + L-Cysteine in the cytosol. Cysteine synthase (EC 2.5.1.47, 2.5.1.65), encoded by cysK [WP_070088159_1].
- O-Acetyl-L-serine + Thiosulfate -> Acetate + S-Sulfo-L-cysteine in the cytosol. O-acetyl-L-serine sulfhydrylase (EC 2.5.1.47), encoded by cysK [WP_070088159_1].